Wybutosine-tRNA(Phe) biosynthesis in Onychostoma macrolepis

Class: tRNA modification. Proteins placed by automatic annotation (unreviewed entries).

Member: tRNA 4-demethylwyosine synthase (AdoMet-dependent) (EC 4.1.3.44). Genes: G5714_014983 (A0A7J6C9V8)
  N(1)-methylguanosine(37) in tRNA(Phe) + pyruvate + S-adenosyl-L-methionine = 4-demethylwyosine(37) in tRNA(Phe) + 5'-deoxyadenosine + L-methionine + CO2 + H2O [RHEA:36347]
Member: tRNA(Phe) 7-[(3-amino-3-carboxypropyl)-4-demethylwyosine(37)-N(4)]-methyltransferase (EC 2.1.1.282). Genes: G5714_001589 (A0A7J6DCJ6)
  4-demethyl-7-[(3S)-3-amino-3-carboxypropyl]wyosine(37) in tRNA(Phe) + S-adenosyl-L-methionine = 7-[(3S)-3-amino-3-carboxypropyl]wyosine(37) in tRNA(Phe) + S-adenosyl-L-homocysteine + H(+) [RHEA:36635]
Member: tRNA(Phe) [7-(3-amino-3-carboxypropyl)wyosine(37)-O]-methyltransferase (EC 2.1.1.290); tRNA(Phe) {7-[3-amino-3-(methoxycarbonyl)propyl]wyosine(37)-N}-methoxycarbonyltransferase (EC 2.3.1.231). Genes: G5714_010196 (A0A7J6CRI1)
  7-[(3S)-3-amino-3-carboxypropyl]wyosine(37) in tRNA(Phe) + S-adenosyl-L-methionine = 7-[(3S)-(3-amino-3-methoxycarbonyl)propyl]wyosine(37) in tRNA(Phe) + S-adenosyl-L-homocysteine [RHEA:36903]
  7-[(3S)-(3-amino-3-methoxycarbonyl)propyl]wyosine(37) in tRNA(Phe) + S-adenosyl-L-methionine + CO2 = wybutosine(37) in tRNA(Phe) + S-adenosyl-L-homocysteine + 2 H(+) [RHEA:37119]
